Bacterial chemotaxis - Anaerolineaceae bacterium oral taxon 439
KEGG pathway abao02030
Organism: Anaerolineaceae bacterium oral taxon 439 (Prokaryotes > Bacteria > Chloroflexota > unclassified Anaerolineaceae)
Genes are placed on KEGG's reference pathway by orthology. The organism may not use every step.
Class: Cellular Processes > Cell motility

[Interactions and regulation (reference wiring, genes placed by orthology)]
  D-Ribose activates BEQ56_08830 [rbsB] group (BEQ56_08830 [rbsB], BEQ56_00460 [rbsB], BEQ56_00520 [rbsB], BEQ56_05145 [rbsB], BEQ56_00840 [rbsB], BEQ56_00855 [rbsB], BEQ56_00910 [rbsB], BEQ56_01165 [rbsB], BEQ56_09410 [rbsB], BEQ56_05935 [rbsB], BEQ56_06115 [rbsB], BEQ56_06360 [rbsB], BEQ56_02020 [rbsB], BEQ56_07400 [rbsB], BEQ56_01945 [rbsB]).
  D-Galactose activates BEQ56_00300 [mglB]/BEQ56_09930 [mglB]/BEQ56_11835 [mglB].

[Genes]
  BEQ56_08830: hypothetical protein [K10439]
  BEQ56_00460: LacI family transcriptional regulator [K10439]
  BEQ56_00520: RbsB protein [K10439]
  BEQ56_05145: hypothetical protein [K10439]
  BEQ56_00840: hypothetical protein [K10439]
  BEQ56_00855: hypothetical protein [K10439]
  BEQ56_00910: hypothetical protein [K10439]
  BEQ56_01165: ribose ABC transporter substrate-binding protein [K10439]
  BEQ56_09410: hypothetical protein [K10439]
  BEQ56_05935: hypothetical protein [K10439]
  BEQ56_06115: hypothetical protein [K10439]
  BEQ56_06360: hypothetical protein [K10439]
  BEQ56_02020: hypothetical protein [K10439]
  BEQ56_07400: hypothetical protein [K10439]
  BEQ56_01945: hypothetical protein [K10439]
  BEQ56_00300: hypothetical protein [K10540]
  BEQ56_09930: hypothetical protein [K10540]
  BEQ56_11835: galactose ABC transporter substrate-binding protein [K10540]
